Vitamin B6 metabolism - Fretibacter rubidus
KEGG pathway frb00750
Organism: Fretibacter rubidus (Prokaryotes > Bacteria > Alphaproteobacteria > Fretibacter)
Genes are placed on KEGG's reference pathway by orthology. The organism may not use every step.
Only part of this genome's gene assignments is listed here.
Class: Metabolism > Metabolism of cofactors and vitamins

[Reactions]
* O-Phospho-4-hydroxy-L-threonine => 2-Amino-3-oxo-4-phosphonooxybutyrate. O-Phospho-4-hydroxy-L-threonine + NAD+ <=> 2-Amino-3-oxo-4-phosphonooxybutyrate + NADH + H+ (R05681, EC 1.1.1.262). Catalysed by 4-hydroxythreonine-4-phosphate dehydrogenase: pdxA (AB6B37_05360).
* 2-Amino-3-oxo-4-phosphonooxybutyrate => 3-Amino-2-oxopropyl phosphate. 2-Amino-3-oxo-4-phosphonooxybutyrate <=> 3-Amino-2-oxopropyl phosphate + CO2 (R07406, EC 1.1.1.262). Catalysed by 4-hydroxythreonine-4-phosphate dehydrogenase: pdxA.
* Pyridoxine phosphate => Pyridoxal phosphate. Pyridoxine phosphate + Oxygen <=> Hydrogen peroxide + Pyridoxal phosphate (R00278, EC 1.4.3.5). Catalysed by pyridoxamine 5'-phosphate oxidase: pdxH (AB6B37_03430).
* O-Phospho-4-hydroxy-L-threonine => 4-Hydroxy-L-threonine. O-Phospho-4-hydroxy-L-threonine + H2O <=> 4-Hydroxy-L-threonine + Orthophosphate (R05086, EC 4.2.3.1). Catalysed by threonine synthase: thrC (AB6B37_09370).
* Pyridoxine <=> Pyridoxal. Pyridoxine + Oxygen <=> Pyridoxal + Hydrogen peroxide (R01711, EC 1.4.3.5). Catalysed by pyridoxamine 5'-phosphate oxidase: pdxH.
* Pyridoxamine phosphate => Pyridoxal phosphate. Pyridoxamine phosphate + H2O + Oxygen <=> Pyridoxal phosphate + Ammonia + Hydrogen peroxide (R00277, EC 1.4.3.5). Catalysed by pyridoxamine 5'-phosphate oxidase: pdxH.
* Pyridoxamine <=> Pyridoxal. Pyridoxamine + H2O + Oxygen <=> Pyridoxal + Ammonia + Hydrogen peroxide (R01710, EC 1.4.3.5). Catalysed by pyridoxamine 5'-phosphate oxidase: pdxH.
